Organism: Diaporthe ampelina. Proteins placed by automatic annotation (unreviewed entries).

Sub-pathway: (R,R)-butane-2,3-diol from pyruvate
Step 2 of 3: acetolactate decarboxylase (EC 4.1.1.5). Genes: UCDDA912_g08727 (A0A0G2FAV5), UCDDA912_g05761 (A0A0G2FIP5), UCDDA912_g03886 (A0A0G2I8N4)
  (2S)-2-acetolactate + H(+) = (R)-acetoin + CO2 [RHEA:21580]

Pathway: (R,R)-butane-2,3-diol biosynthesis (polyol metabolism) in Diaporthe ampelina.
